Isopentenyl diphosphate biosynthesis via mevalonate pathway in Thiomicrospira aerophila AL3

Class: Isoprenoid biosynthesis. Proteins placed by automatic annotation (unreviewed entries).

Other members. Genes: THIAE_09045 (W0DTV7), THIAE_09050 (W0DX88)
